Limonene and pinene degradation - Kribbella sp. CA-293567
KEGG pathway kri00903
Organism: Kribbella sp. CA-293567 (Prokaryotes > Bacteria > Actinomycetota > Kribbella)
Derived from the reference map by orthology, which does not show that the pathway is active here.
Only part of this genome's gene assignments is listed here.
Class: Metabolism > Metabolism of terpenoids and polyketides

## Reactions
- Perillyl aldehyde => Perillic acid. Perillyl aldehyde + H2O + NAD+ <=> Perillic acid + NADH + H+ (R06366, EC 1.2.1.3). Catalysed by aldehyde dehydrogenase (NAD+): OX958_29580.
